Quinolate metabolism in Polioptila caerulea

Class: Secondary metabolite metabolism. Proteins placed by automatic annotation (unreviewed entries).

Member: aminocarboxymuconate-semialdehyde decarboxylase (EC 4.1.1.45). Genes: Acmsd (POLCAE_R04913, A0A7K5E591)
  (2Z,4Z)-2-amino-3-carboxymuconate 6-semialdehyde + H(+) = 2-aminomuconate 6-semialdehyde + CO2 [RHEA:16557]
